Organism: Candidatus Methylospira mobilis. Proteins placed by automatic annotation (unreviewed entries).

Sub-pathway: L-seryl-tRNA(Sec) from L-serine and tRNA(Sec)
Step 1 of 1: serine--tRNA ligase (EC 6.1.1.11). Genes: serS (F6R98_04335, A0A5Q0BEM2)
  tRNA(Sec) + L-serine + ATP = L-seryl-tRNA(Sec) + AMP + diphosphate + H(+) [RHEA:42580]
  tRNA(Ser) + L-serine + ATP = L-seryl-tRNA(Ser) + AMP + diphosphate + H(+) [RHEA:12292]

Pathway: selenocysteinyl-tRNA(Sec) biosynthesis (aminoacyl-trna biosynthesis) in Candidatus Methylospira mobilis.
